Organism: Schrenkiella parvula
Source: MapMan bin assignment (PLAZA 5.0)

Genes assigned to this bin (2):
- Sp2g23380
- Sp5g13040

MapMan bin: Protein biosynthesis > ribosome biogenesis > large ribosomal subunit (LSU) > LSU proteome > component RPL13
Identifier: 17.1.2.1.13
Parent bin: Protein biosynthesis > ribosome biogenesis > large ribosomal subunit (LSU) > LSU proteome
